Tricarboxylic acid cycle in Brevibacillus parabrevis

Class: Carbohydrate metabolism. Proteins placed by automatic annotation (unreviewed entries).

Sub-pathway: (S)-malate from fumarate
Step 1 of 1: fumarate hydratase (EC 4.2.1.2). Genes: fumC (BPA01_32690, A0A4Y3PRD8)
  (S)-malate = fumarate + H2O [RHEA:12460]

Sub-pathway: oxaloacetate from (S)-malate (quinone route)
Step 1 of 1: malate dehydrogenase (quinone) (EC 1.1.5.4). Genes: mqo (BPA01_39140, A0A4Y3PLV7)
  (S)-malate + a quinone = a quinol + oxaloacetate [RHEA:46012]

Sub-pathway: isocitrate from oxaloacetate
Step 1 of 2: citrate synthase (unknown stereospecificity) (EC 2.3.3.16); citrate (Si)-synthase (EC 2.3.3.1). Genes: citZ (BPA01_02140, A0A4Y3PAS3), mmgD (BPA01_40340, A0A4Y3PM74), citA (BPA01_34980, A0A4Y3PR95)
  oxaloacetate + acetyl-CoA + H2O = citrate + CoA + H(+) [RHEA:16845]
Step 2 of 2: aconitate hydratase (EC 4.2.1.3). Genes: citB (BPA01_24990, A0A4Y3PP90)
  citrate = D-threo-isocitrate [RHEA:10336]

Sub-pathway: succinate from succinyl-CoA (ligase route)
Step 1 of 1: succinate--CoA ligase (ADP-forming) (EC 6.2.1.5); succinate--CoA ligase (GDP-forming) (EC 6.2.1.4). Genes: sucD (BPA01_05420, A0A4Y3P988), sucC (BPA01_05430, A0A4Y3PBJ1)
  succinate + ATP + CoA = succinyl-CoA + ADP + phosphate [RHEA:17661]
  GTP + succinate + CoA = succinyl-CoA + GDP + phosphate [RHEA:22120]
